A KEGG organism pathway
Organism: Pasteurella canis (Prokaryotes > Bacteria > other Gammaproteobacteria > Pasteurella)
Genes are placed on KEGG's reference pathway by orthology. The organism may not use every step.

Reaction sequence 1 (genes listed for only part of it)
1. Malonyl-[acyl-carrier protein] => Malonyl-[acp] methyl ester. Reaction R09543. No gene is listed for this step.
2. Malonyl-[acp] methyl ester => 3-Ketoglutaryl-[acp] methyl ester. Malonyl-[acp] methyl ester + Malonyl-[acyl-carrier protein] <=> 3-Ketoglutaryl-[acp] methyl ester + CO2 + Acyl-carrier protein (R10115, EC 2.3.1.41). Catalysed by 3-oxoacyl-[acyl-carrier-protein] synthase I: fabB (K7G93_001011).
3. 3-Ketoglutaryl-[acp] methyl ester => 3-Hydroxyglutaryl-[acp] methyl ester. 3-Ketoglutaryl-[acp] methyl ester + NADPH + H+ <=> 3-Hydroxyglutaryl-[acp] methyl ester + NADP+ (R10116, EC 1.1.1.100). Catalysed by 3-oxoacyl-[acyl-carrier protein] reductase: fabG (K7G93_001355).
4. 3-Hydroxyglutaryl-[acp] methyl ester => Enoylglutaryl-[acp] methyl ester. 3-Hydroxyglutaryl-[acp] methyl ester <=> Enoylglutaryl-[acp] methyl ester + H2O (R10117, EC 4.2.1.59). Catalysed by 3-hydroxyacyl-[acyl-carrier-protein] dehydratase: fabZ (K7G93_001284).
5. Enoylglutaryl-[acp] methyl ester => Glutaryl-[acp] methyl ester. Enoylglutaryl-[acp] methyl ester + NADPH + H+ <=> Glutaryl-[acp] methyl ester + NADP+ (R10118, EC 1.3.1.10). Catalysed by enoyl-[acyl-carrier protein] reductase I: fabI (K7G93_001114).
6. Glutaryl-[acp] methyl ester => 3-Ketopimeloyl-[acp] methyl ester. Glutaryl-[acp] methyl ester + Malonyl-[acyl-carrier protein] <=> 3-Ketopimeloyl-[acp] methyl ester + CO2 + Acyl-carrier protein (R10119, EC 2.3.1.41). Catalysed by 3-oxoacyl-[acyl-carrier-protein] synthase I: fabB.
7. 3-Ketopimeloyl-[acp] methyl ester => 3-Hydroxypimeloyl-[acp] methyl ester. 3-Ketopimeloyl-[acp] methyl ester + NADPH + H+ <=> 3-Hydroxypimeloyl-[acp] methyl ester + NADP+ (R10120, EC 1.1.1.100). Catalysed by 3-oxoacyl-[acyl-carrier protein] reductase: fabG.
8. 3-Hydroxypimeloyl-[acp] methyl ester => Enoylpimeloyl-[acp] methyl ester. 3-Hydroxypimeloyl-[acp] methyl ester <=> Enoylpimeloyl-[acp] methyl ester + H2O (R10121, EC 4.2.1.59). Catalysed by 3-hydroxyacyl-[acyl-carrier-protein] dehydratase: fabZ.
9. Enoylpimeloyl-[acp] methyl ester => Pimeloyl-[acyl-carrier protein] methyl ester. Enoylpimeloyl-[acp] methyl ester + NADPH + H+ <=> Pimeloyl-[acyl-carrier protein] methyl ester + NADP+ (R10122, EC 1.3.1.10). Catalysed by enoyl-[acyl-carrier protein] reductase I: fabI.
10. Pimeloyl-[acyl-carrier protein] methyl ester => Pimeloyl-[acyl-carrier protein]. Reaction R09725. No gene is listed for this step.

Further reactions
* 7,8-Diaminononanoate => Dethiobiotin. ATP + 7,8-Diaminononanoate + CO2 <=> ADP + Orthophosphate + Dethiobiotin (R03182, EC 6.3.3.3). Catalysed by dethiobiotin synthetase: bioD (K7G93_000757).
* Dethiobiotin => Biotin. Dethiobiotin + Sulfur donor + 2 S-Adenosyl-L-methionine + 2 e- + 2 H+ <=> Biotin + 2 L-Methionine + 2 5'-Deoxyadenosine (R01078, EC 2.8.1.6). Catalysed by biotin synthase: bioB (K7G93_000945).
* 8-Amino-7-(carboxyamino)nonanoate => Dethiobiotin. 8-Amino-7-(carboxyamino)nonanoate + ATP <=> Dethiobiotin + ADP + Orthophosphate (R12934, EC 6.3.3.3). Catalysed by dethiobiotin synthetase: bioD.
* Biotin => Biotinyl-5'-AMP. ATP + Biotin <=> Diphosphate + Biotinyl-5'-AMP (R01074, EC 6.3.4.15). Catalysed by BirA family transcriptional regulator, biotin operon repressor / biotin---[acetyl-CoA-carboxylase] ligase: birA (K7G93_001051).
* Biotinyl-5'-AMP => Holo-[carboxylase]. Biotinyl-5'-AMP + Apo-[carboxylase] <=> AMP + Holo-[carboxylase] (R05145, EC 6.3.4.15). Catalysed by BirA family transcriptional regulator, biotin operon repressor / biotin---[acetyl-CoA-carboxylase] ligase: birA.

The pathway described above: Biotin metabolism - Pasteurella canis
KEGG pathway pcai00780
Class: Metabolism > Metabolism of cofactors and vitamins

Biotin (vitamin H or vitamin B7) is the essential cofactor of biotin-dependent carboxylases, such as pyruvate carboxylase and acetyl-CoA carboxylase. Mammals cannot synthesize biotin, while in bacteria, fungi, and plants it is synthesized from pimelate thioester through different pathways. In E. coli and many organisms, pimelate thioester is derived from malonyl-ACP. The pathway starts with the methylation to malonyl-ACP methyl ester, followed by the fatty acid chain elongation cycle to form pimeloyl-ACP methyl ester, which is then demethylated to form pimeloyl-ACP. Pimeloyl-ACP is converted to biotin through the final four steps in the biotin bicyclic ring assembly, which are conserved among biotin-producing organisms. In B. subtilis, biotin is derived from pimeloyl-ACP formed by oxidative cleavage of long-chain acyl-ACPs. Some bacteria synthesize biotin from pimeloyl-CoA derived from pimelate. Biotin is covalently attached to biotin-dependent carboxylase by biotin protein ligase, also known as holocarboxylase synthase in mammals, to form an active holocarboxylase. After degradation of the biotinylated carboxylase into biocytin, it is further degraded by biotinidase to release free biotin, which is recycled in holocarboxylase synthesis. Biotin is catabolized by beta-oxidation of the valeric acid side chain or oxidation of sulfur in the heterocyclic ring.
